A KEGG organism pathway
Organism: Cellulomonas iranensis (Prokaryotes > Bacteria > Actinomycetota > Cellulomonas)
Projected from a reference pathway through KEGG orthologs, so not all of it need apply to this organism.

[Genes]
- LFM56_03060: HSP90 family protein [K04079]
- LFM56_17730: Hsp20/alpha crystallin family protein [K13993]

Name of this pathway: Protein processing in endoplasmic reticulum - Cellulomonas iranensis
KEGG pathway cira04141
Class: Genetic Information Processing > Folding, sorting and degradation

The endoplasmic reticulum (ER) is a subcellular organelle where proteins are folded with the help of lumenal chaperones. Newly synthesized peptides enter the ER via the sec61 pore and are glycosylated. Correctly folded proteins are packaged into transport vesicles that shuttle them to the Golgi complex. Misfolded proteins are retained within the ER lumen in complex with molecular chaperones. Proteins that are terminally misfolded bind to BiP and are directed toward degradation through the proteasome in a process called ER-associated degradation (ERAD). Accumulation of misfolded proteins in the ER causes ER stress and activates a signaling pathway called the unfolded protein response (UPR). In certain severe situations, however, the protective mechanisms activated by the UPR are not sufficient to restore normal ER function and cells die by apoptosis.
